Glycerophospholipid metabolism in Candidatus Palibaumannia cicadellinicola
Subsystem of KBase model GCF_000754265.1, a genome-scale metabolic model of Candidatus Palibaumannia cicadellinicola. It holds 51 reactions and 9 genes.
The model file names no subsystems; reactions are grouped by the subsystem or pathway that their identifiers have in BiGG, VMH, KEGG or MetaCyc, so a group may be only a fragment of its pathway.

- NADP + Glycerol-3-phosphate <=> NADPH + H+ + Glycerone-phosphate in the cytosol. sn-Glycerol-3-phosphate:NADP+ 2-oxidoreductase (EC 1.1.1.94), encoded by IM45_RS00955.
- NAD + Glycerol-3-phosphate <=> NADH + H+ + Glycerone-phosphate in the cytosol. sn-Glycerol-3-phosphate:NAD+ 2-oxidoreductase (EC 1.1.1.8, 1.1.1.94), encoded by IM45_RS00955.
- H+ + Glycerol-3-phosphate + Octadecanoyl-ACP => ACP + 1-octadecanoyl-sn-glycerol 3-phosphate in the cytosol. glycerol-3-phosphate acyltransferase (C18:0) (EC 2.3.1.15), encoded by IM45_RS00120 or IM45_RS02430.
- 2 H+ + Octadecanoyl-ACP + 1-octadecanoyl-sn-glycerol 3-phosphate => ACP + 1,2-dioctadecanoyl-sn-glycerol 3-phosphate in the cytosol. 1-octadecanoyl-sn-glycerol 3-phosphate O-acyltransferase (n-C18:0) (EC 2.3.1.51), encoded by IM45_RS03440.
- CTP + 1,2-dioctadecanoyl-sn-glycerol 3-phosphate <=> PPi + H+ + CDP-1,2-dioctadecanoylglycerol in the cytosol. CDP-diacylglycerol synthetase (n-C18:0) (EC 2.7.7.41), encoded by IM45_RS02955.
- L-Serine + CDP-1,2-dioctadecanoylglycerol => CMP + 2 H+ + phosphatidylserine dioctadecanoyl in the cytosol. Phosphatidylserine syntase (n-C18:0) (EC 2.7.8.8), encoded by IM45_RS00145.
- 2 H+ + phosphatidylserine dioctadecanoyl <=> CO2 + phosphatidylethanolamine dioctadecanoyl in the cytosol. Phosphatidylserine decarboxylase (n-C18:0) (EC 4.1.1.65), encoded by IM45_RS03235.
- Glycerol-3-phosphate + CDP-1,2-dioctadecanoylglycerol <=> CMP + Phosphatidylglycerophosphate dioctadecanoyl in the cytosol. Phosphatidylglycerol synthase (n-C18:0) (EC 2.7.8.5), encoded by IM45_RS01370.
- H2O + Phosphatidylglycerophosphate dioctadecanoyl => Phosphate + H+ + Phosphatidylglycerol dioctadecanoyl in the cytosol. phosphatidylglycerol phosphate phosphatase (n-C18:0) (EC 3.1.3.27), encoded by IM45_RS03330.
- Glycerol-3-phosphate + Dodecanoyl-ACP => ACP + 1-dodecanoyl-sn-glycerol 3-phosphate in the cytosol. glycerol-3-phosphate acyltransferase (C12:0) (EC 2.3.1.15), encoded by IM45_RS00120 or IM45_RS02430.
- H+ + Dodecanoyl-ACP + 1-dodecanoyl-sn-glycerol 3-phosphate => ACP + 1,2-didodecanoyl-sn-glycerol 3-phosphate in the cytosol. 1-tetradecanoyl-sn-glycerol 3-phosphate O-acyltransferase (n-C12:0) (EC 2.3.1.51), encoded by IM45_RS03440.
- CTP + 1,2-didodecanoyl-sn-glycerol 3-phosphate <=> PPi + H+ + CDP-1,2-didodecanoylglycerol in the cytosol. CDP-diacylglycerol synthetase (n-C12:0) (EC 2.7.7.41), encoded by IM45_RS02955.
- L-Serine + CDP-1,2-didodecanoylglycerol => CMP + 2 H+ + phosphatidylserine didodecanoyl in the cytosol. Phosphatidylserine syntase (n-C12:0) (EC 2.7.8.8), encoded by IM45_RS00145.
- 2 H+ + phosphatidylserine didodecanoyl <=> CO2 + phosphatidylethanolamine didodecanoyl in the cytosol. Phosphatidylserine decarboxylase (n-C12:0) (EC 4.1.1.65), encoded by IM45_RS03235.
- Glycerol-3-phosphate + CDP-1,2-didodecanoylglycerol <=> CMP + Phosphatidylglycerophosphate didodecanoyl in the cytosol. Phosphatidylglycerol synthase (n-C12:0) (EC 2.7.8.5), encoded by IM45_RS01370.
- H2O + Phosphatidylglycerophosphate didodecanoyl => Phosphate + H+ + Phosphatidylglycerol didodecanoyl in the cytosol. phosphatidylglycerol phosphate phosphatase (n-C14:0) (EC 3.1.3.27), encoded by IM45_RS03330.
- Glycerol-3-phosphate + Myristoyl-ACP => ACP + 1-tetradecanoyl-sn-glycerol 3-phosphate in the cytosol. glycerol-3-phosphate acyltransferase (C14:0) (EC 2.3.1.15), encoded by IM45_RS00120 or IM45_RS02430.
- H+ + Myristoyl-ACP + 1-tetradecanoyl-sn-glycerol 3-phosphate => ACP + 1,2-ditetradecanoyl-sn-glycerol 3-phosphate in the cytosol. 1-tetradecanoyl-sn-glycerol 3-phosphate O-acyltransferase (n-C14:0) (EC 2.3.1.51), encoded by IM45_RS03440.
- CTP + 1,2-ditetradecanoyl-sn-glycerol 3-phosphate <=> PPi + H+ + CDP-1,2-ditetradecanoylglycerol in the cytosol. CDP-diacylglycerol synthetase (n-C14:0) (EC 2.7.7.41), encoded by IM45_RS02955.
- L-Serine + CDP-1,2-ditetradecanoylglycerol => CMP + 2 H+ + phosphatidylserine ditetradecanoyl in the cytosol. Phosphatidylserine syntase (n-C14:0) (EC 2.7.8.8), encoded by IM45_RS00145.
- 2 H+ + phosphatidylserine ditetradecanoyl <=> CO2 + phosphatidylethanolamine ditetradecanoyl in the cytosol. Phosphatidylserine decarboxylase (n-C14:0) (EC 4.1.1.65), encoded by IM45_RS03235.
- Glycerol-3-phosphate + CDP-1,2-ditetradecanoylglycerol <=> CMP + Phosphatidylglycerophosphate ditetradecanoyl in the cytosol. Phosphatidylglycerol synthase (n-C14:0) (EC 2.7.8.5), encoded by IM45_RS01370.
- H2O + Phosphatidylglycerophosphate ditetradecanoyl => Phosphate + H+ + Phosphatidylglycerol ditetradecanoyl in the cytosol. phosphatidylglycerol phosphate phosphatase (n-C14:0) (EC 3.1.3.27), encoded by IM45_RS03330.
- 2 H+ + Glycerol-3-phosphate + Octadecenoyl-ACP => ACP + 1-octadec-11-enoyl-sn-glycerol 3-phosphate in the cytosol. glycerol-3-phosphate acyltransferase (C18:1) (EC 2.3.1.15), encoded by IM45_RS00120 or IM45_RS02430.
- H+ + Octadecenoyl-ACP + 1-octadec-11-enoyl-sn-glycerol 3-phosphate => ACP + 1,2-dioctadec-11-enoyl-sn-glycerol 3-phosphate in the cytosol. 1-octadec-7-enoyl-sn-glycerol 3-phosphate O-acyltransferase (n-C18:1) (EC 2.3.1.51), encoded by IM45_RS03440.
- CTP + 1,2-dioctadec-11-enoyl-sn-glycerol 3-phosphate <=> PPi + H+ + CDP-1,2-dioctadec-11-enoylglycerol in the cytosol. CDP-diacylglycerol synthetase (n-C18:1) (EC 2.7.7.41), encoded by IM45_RS02955.
- Glycerol-3-phosphate + CDP-1,2-dioctadec-11-enoylglycerol <=> CMP + Phosphatidylglycerophosphate dioctadec-11-enoyl in the cytosol. Phosphatidylglycerol synthase (n-C18:1) (EC 2.7.8.5), encoded by IM45_RS01370.
- H2O + Phosphatidylglycerophosphate dioctadec-11-enoyl => Phosphate + H+ + Phosphatidylglycerol dioctadec-11-enoyl in the cytosol. phosphatidylglycerol phosphate phosphatase (n-C18:1) (EC 3.1.3.27), encoded by IM45_RS03330.
- L-Serine + CDP-1,2-dioctadec-11-enoylglycerol => CMP + 2 H+ + phosphatidylserine dioctadec-11-enoyl in the cytosol. Phosphatidylserine syntase (n-C18:1) (EC 2.7.8.8), encoded by IM45_RS00145.
- 2 H+ + phosphatidylserine dioctadec-11-enoyl <=> CO2 + phosphatidylethanolamine dioctadec-11-enoyl in the cytosol. Phosphatidylserine decarboxylase (n-C18:1) (EC 4.1.1.65), encoded by IM45_RS03235.
- 2 H+ + Glycerol-3-phosphate + Tetradecenoyl-ACP => ACP + 1-tetradec-7-enoyl-sn-glycerol 3-phosphate in the cytosol. glycerol-3-phosphate acyltransferase (C14:1) (EC 2.3.1.15), encoded by IM45_RS00120 or IM45_RS02430.
- H+ + Tetradecenoyl-ACP + 1-tetradec-7-enoyl-sn-glycerol 3-phosphate => ACP + 1,2-ditetradec-7-enoyl-sn-glycerol 3-phosphate in the cytosol. 1-tetradec-7-enoyl-sn-glycerol 3-phosphate O-acyltransferase (n-C14:1) (EC 2.3.1.51), encoded by IM45_RS03440.
- CTP + 1,2-ditetradec-7-enoyl-sn-glycerol 3-phosphate <=> PPi + H+ + CDP-1,2-ditetradec-7-enoylglycerol in the cytosol. CDP-diacylglycerol synthetase (n-C14:1) (EC 2.7.7.41), encoded by IM45_RS02955.
- Glycerol-3-phosphate + CDP-1,2-ditetradec-7-enoylglycerol <=> CMP + Phosphatidylglycerophosphate ditetradec-7-enoyl in the cytosol. Phosphatidylglycerol synthase (n-C14:1) (EC 2.7.8.5), encoded by IM45_RS01370.
- H2O + Phosphatidylglycerophosphate ditetradec-7-enoyl => Phosphate + H+ + Phosphatidylglycerol ditetradec-7-enoyl in the cytosol. phosphatidylglycerol phosphate phosphatase (n-C14:1) (EC 3.1.3.27), encoded by IM45_RS03330.
- L-Serine + CDP-1,2-ditetradec-7-enoylglycerol => CMP + 2 H+ + phosphatidylserine ditetradec-7-enoyl in the cytosol. Phosphatidylserine syntase (n-C14:1) (EC 2.7.8.8), encoded by IM45_RS00145.
- 2 H+ + phosphatidylserine ditetradec-7-enoyl <=> CO2 + phosphatidylethanolamine ditetradec-7-enoyl in the cytosol. Phosphatidylserine decarboxylase (n-C14:1) (EC 4.1.1.65), encoded by IM45_RS03235.
- 2 H+ + Glycerol-3-phosphate + Hexadecenoyl-ACP => ACP + 1-hexadec-9-enoyl-sn-glycerol 3-phosphate in the cytosol. glycerol-3-phosphate acyltransferase (C16:1) (EC 2.3.1.15), encoded by IM45_RS00120 or IM45_RS02430.
- H+ + Hexadecenoyl-ACP + 1-hexadec-9-enoyl-sn-glycerol 3-phosphate => ACP + 1,2-dihexadec-9-enoyl-sn-glycerol 3-phosphate in the cytosol. 1-hexadec-7-enoyl-sn-glycerol 3-phosphate O-acyltransferase (n-C16:1) (EC 2.3.1.51), encoded by IM45_RS03440.
- CTP + 1,2-dihexadec-9-enoyl-sn-glycerol 3-phosphate <=> PPi + H+ + CDP-1,2-dihexadec-9-enoylglycerol in the cytosol. CDP-diacylglycerol synthetase (n-C16:1) (EC 2.7.7.41), encoded by IM45_RS02955.
- L-Serine + CDP-1,2-dihexadec-9-enoylglycerol => CMP + 2 H+ + phosphatidylserine dihexadec-9-enoyl in the cytosol. Phosphatidylserine syntase (n-C16:1) (EC 2.7.8.8), encoded by IM45_RS00145.
- 2 H+ + phosphatidylserine dihexadec-9-enoyl <=> CO2 + phosphatidylethanolamine dihexadec-9enoyl in the cytosol. Phosphatidylserine decarboxylase (n-C16:1) (EC 4.1.1.65), encoded by IM45_RS03235.
- Glycerol-3-phosphate + CDP-1,2-dihexadec-9-enoylglycerol <=> CMP + Phosphatidylglycerophosphate dihexadec-9-enoyl in the cytosol. Phosphatidylglycerol synthase (n-C16:1) (EC 2.7.8.5), encoded by IM45_RS01370.
- H2O + Phosphatidylglycerophosphate dihexadec-9-enoyl => Phosphate + H+ + Phosphatidylglycerol dihexadec-9-enoyl in the cytosol. phosphatidylglycerol phosphate phosphatase (n-C16:1) (EC 3.1.3.27), encoded by IM45_RS03330.
- 2 H+ + Glycerol-3-phosphate + Palmitoyl-ACP => ACP + 1-hexadecanoyl-sn-glycerol 3-phosphate in the cytosol. glycerol-3-phosphate acyltransferase (C16:0) (EC 2.3.1.15), encoded by IM45_RS00120 or IM45_RS02430.
- H+ + Palmitoyl-ACP + 1-hexadecanoyl-sn-glycerol 3-phosphate => ACP + 1,2-dihexadecanoyl-sn-glycerol 3-phosphate in the cytosol. 1-hexadecanoyl-sn-glycerol 3-phosphate O-acyltransferase (n-C16:0) (EC 2.3.1.51), encoded by IM45_RS03440.
- CTP + 1,2-dihexadecanoyl-sn-glycerol 3-phosphate <=> PPi + H+ + CDP-1,2-dihexadecanoylglycerol in the cytosol. CDP-diacylglycerol synthetase (n-C16:0) (EC 2.7.7.41), encoded by IM45_RS02955.
- Glycerol-3-phosphate + CDP-1,2-dihexadecanoylglycerol <=> CMP + Phosphatidylglycerophosphate dihexadecanoyl in the cytosol. Phosphatidylglycerol synthase (n-C16:0) (EC 2.7.8.5), encoded by IM45_RS01370.
- H2O + Phosphatidylglycerophosphate dihexadecanoyl => Phosphate + H+ + Phosphatidylglycerol dihexadecanoyl in the cytosol. phosphatidylglycerol phosphate phosphatase (n-C16:0) (EC 3.1.3.27), encoded by IM45_RS03330.
- L-Serine + CDP-1,2-dihexadecanoylglycerol => CMP + 2 H+ + phosphatidylserine dihexadecanoyl in the cytosol. Phosphatidylserine syntase (n-C16:0) (EC 2.7.8.8), encoded by IM45_RS00145.
- 2 H+ + phosphatidylserine dihexadecanoyl <=> CO2 + phosphatidylethanolamine dihexadecanoyl in the cytosol. Phosphatidylserine decarboxylase (n-C16:0) (EC 4.1.1.65), encoded by IM45_RS03235.

Genes: IM45_RS03440, IM45_RS02955, IM45_RS00145, IM45_RS03235, IM45_RS03330, IM45_RS00955, IM45_RS00120, IM45_RS02430, IM45_RS01370